Lycopene biosynthesis in Cucurbita moschata

Class: Carotenoid biosynthesis. Proteins placed by automatic annotation (unreviewed entries).

Member: 15-cis-phytoene desaturase (EC 1.3.5.5). Genes: PDS (G1FQQ8), LOC111439193 (A0A6J1EXK9), LOC111457519 (A0A6J1GTV7)
  2 a plastoquinone + 15-cis-phytoene = 9,9',15-tri-cis-zeta-carotene + 2 a plastoquinol [RHEA:30287]
Member: 9,9'-di-cis-zeta-carotene desaturase (EC 1.3.5.6). Genes: ZDS (G1FQQ9), LOC111440894 (A0A6J1EZW7)
  9,9'-di-cis-zeta-carotene + 2 a quinone = 7,7',9,9'-tetra-cis-lycopene + 2 a quinol [RHEA:30955]
Member: prolycopene isomerase (EC 5.2.1.13). Genes: LOC111445387 (A0A6J1FMW1)
  7,7',9,9'-tetra-cis-lycopene = all-trans-lycopene [RHEA:30971]
